Organism: Prochlorococcus marinus str. MIT 9303. Proteins placed by automatic annotation (unreviewed entries).

Member: 6-carboxytetrahydropterin synthase (EC 4.1.2.50). Genes: P9303_02061 (A2C651), P9303_18311 (A2CAR3)
  7,8-dihydroneopterin 3'-triphosphate + H2O = 6-carboxy-5,6,7,8-tetrahydropterin + triphosphate + acetaldehyde + 2 H(+) [RHEA:27966]
Member: 7-carboxy-7-deazaguanine synthase (EC 4.3.99.3). Genes: nrdG (P9303_29591, A2CDX9)
  6-carboxy-5,6,7,8-tetrahydropterin + H(+) = 7-carboxy-7-carbaguanine + NH4(+) [RHEA:27974]

Pathway: 7-cyano-7-deazaguanine biosynthesis (purine metabolism) in Prochlorococcus marinus str. MIT 9303.
